RNA polymerase - Kocuria flava
KEGG pathway kfv03020
Organism: Kocuria flava (Prokaryotes > Bacteria > Actinomycetota > Kocuria)
Projected from a reference pathway through KEGG orthologs, so not all of it need apply to this organism.
Class: Genetic Information Processing > Transcription

## Genes
  AS188_14130: DNA-directed RNA polymerase subunit beta [K03043; EC 2.7.7.6]
  AS188_14125: DNA-directed RNA polymerase subunit beta' [K03046; EC 2.7.7.6]
  AS188_13905: DNA-directed RNA polymerase subunit alpha [K03040; EC 2.7.7.6]
